CTP biosynthesis via de novo pathway in Amnibacterium flavum

Class: Pyrimidine metabolism. Proteins placed by automatic annotation (unreviewed entries).

Sub-pathway: UDP from UMP (UMPK route)
Step 1 of 1: UMP kinase (EC 2.7.4.22). Genes: pyrH (DDQ50_06785, A0A2V1HZG5)
  UMP + ATP = UDP + ADP [RHEA:24400]

Sub-pathway: CTP from UDP
Step 2 of 2: CTP synthase (glutamine hydrolyzing) (EC 6.3.4.2). Genes: pyrG (DDQ50_14220, A0A2V1HWQ7)
  UTP + L-glutamine + ATP + H2O = CTP + L-glutamate + ADP + phosphate + 2 H(+) [RHEA:26426]
  L-glutamine + H2O = L-glutamate + NH4(+) [RHEA:15889]
  UTP + NH4(+) + ATP = CTP + ADP + phosphate + 2 H(+) [RHEA:16597]
